IMP biosynthesis via salvage pathway in Spirosoma endophyticum

Class: Purine metabolism. Proteins placed by automatic annotation (unreviewed entries).

Sub-pathway: IMP from hypoxanthine
Step 1 of 1: hypoxanthine phosphoribosyltransferase (EC 2.4.2.8). Genes: SAMN05216167_103237 (A0A1I1PEH0)
  GMP + diphosphate = guanine + 5-phospho-alpha-D-ribose 1-diphosphate [RHEA:25424]
  IMP + diphosphate = hypoxanthine + 5-phospho-alpha-D-ribose 1-diphosphate [RHEA:17973]
